RUNX1 regulates genes involved in megakaryocyte differentiation and platelet function

Organism: Danio rerio
Source: Reactome R-DRE-8936459; GO: regulation of megakaryocyte differentiation (GO:0045652)

Inferred computationally, by protein orthology, from the curated human pathway; names of forms and residue numbers follow that pathway's proteins.

Parent pathway: Transcriptional regulation by RUNX1

PMID: 22777353, 21129147, 12576332, 2196092, 11132103, 21252065, 20339092, 20876458, 18855616, 7787779, 16628190, 18316480, 12588352, 19114653, 21725049

Steps, following the curated links (steps without a link are placed after those that make their inputs):

1. RUNX1 binds PRMT1
Inputs: RUNX1:CBFB + PRMT1
Outputs: RUNX1:CBFB:PRMT1
Location: nucleoplasm
Where:
  RUNX1:CBFB = complex of CBFB, RUNX1
  RUNX1:CBFB:PRMT1 = complex of RUNX1:CBFB, PRMT1
PMID: 18316480
Follows, from another pathway: CBFB binds RUNX1 (in Regulation of RUNX1 Expression and Activity)
Leads to: step 2

2. PRMT1 arginine-methylates RUNX1
Inputs: 2 SAM + RUNX1:CBFB:PRMT1
Outputs: MeR206,MeR210-RUNX1:CBFB:PRMT1 + 2 SAH
Location: nucleoplasm
Catalysed by: RUNX1:CBFB:PRMT1, protein-arginine N-methyltransferase activity (active unit: PRMT1) (EC 2.1.1)
Where:
  SAM = S-adenosyl-L-methionine zwitterion
  MeR206,MeR210-RUNX1:CBFB:PRMT1 = complex of MeR206,MeR210-RUNX1 (runx1), PRMT1, CBFB
  MeR206,MeR210-RUNX1 (runx1): with omega-N-methyl-L-arginine at 206, omega-N-methyl-L-arginine at 210
  SAH = S-adenosyl-L-homocysteine zwitterion
PMID: 26010396, 18316480

3. Core MLL complex methylates H3K4Me2-Nucleosome at the MIR27A gene promoter
Inputs: 2 SAM + H3K4me2-Nucleosome:MIR27A gene:RUNX1,MeR206,MeR210-RUNX1:CBFB:PRMT1:GATA1:ZFPM1:Core MLL complex:EP300:KAT2B
Outputs: H3K4me3-Nucleosome:MIR27A gene:RUNX1,MeR206,MeR210-RUNX1:CBFB:PRMT1:GATA1:ZFPM1:Core MLL complex:EP300:KAT2B + 2 SAH
Location: nucleoplasm
Catalysed by: H3K4me2-Nucleosome:MIR27A gene:RUNX1,MeR206,MeR210-RUNX1:CBFB:PRMT1:GATA1:ZFPM1:Core MLL complex:EP300:KAT2B, histone H3K4 methyltransferase activity
Where:
  H3K4me2-Nucleosome:MIR27A gene:RUNX1,MeR206,MeR210-RUNX1:CBFB:PRMT1:GATA1:ZFPM1:Core MLL complex:EP300:KAT2B = complex of RUNX1,MeR206,MeR210-RUNX1:CBFB:PRMT1:GATA1:ZFPM1:Core MLL complex:EP300:KAT2B, Ghost homologue of MIR27A gene, Nucleosome with H3K4me2
  RUNX1,MeR206,MeR210-RUNX1:CBFB:PRMT1:GATA1:ZFPM1:Core MLL complex:EP300:KAT2B = complex of KAT2B, GATA1:ZFPM1, RUNX1,MeR206,MeR210-RUNX1:CBFB:PRMT1, Ghost homologue of Core MLL complex, Ghost homologue of EP300
  GATA1:ZFPM1 = complex of gata1a, Ghost homologue of ZFPM1
  RUNX1,MeR206,MeR210-RUNX1:CBFB:PRMT1 = any of RUNX1:CBFB, MeR206,MeR210-RUNX1:CBFB:PRMT1
  Nucleosome with H3K4me2 = complex of 2 Histone H2A, 2 Me2K5-HIST1H3A (hist2h3ca1), 2 Histone H2B, 2 si:ch1073-159d7.2
  Histone H2A = any of Homologues of HIST1H2AB, Homologues of HIST1H2AJ, zgc:56685 (h2af1al)(2-130), h2ax1(2-129), Homologues of H2AFV
  Homologues of HIST1H2AB = any of si:ch1073-153i20.5, hist1h2a6, si:ch211-113a14.25(2-130), hist1h2a10, hist1h2a1 homologue E7FE07, hist1h2a11 (si:ch1073-159d7.11)(2-130), hist1h2a2 (hist1h2a4), hist1h2a3, h2ax(2-130)
  Homologues of HIST1H2AJ = any of si:ch211-113a14.25(2-128), hist1h2a11 (si:ch1073-159d7.11)(2-128), h2ax(2-128)
  Homologues of H2AFV = any of h2az2b, h2az2a
  Me2K5-HIST1H3A (hist2h3ca1): with N6,N6-dimethyl-L-lysine at 5
  Histone H2B = any of hist2h2l, Homologues of HIST1H2BA
  Homologues of HIST1H2BA = any of si:dkey-23a13.22, HIST1H2BA (zgc:173585), HIST1H2BA (zgc:173587), LOC570661 (zgc:194989), HIST1H2BA homologue R4GE15, si:dkey-261m9.19, si:dkey-261m9.6
  H3K4me3-Nucleosome:MIR27A gene:RUNX1,MeR206,MeR210-RUNX1:CBFB:PRMT1:GATA1:ZFPM1:Core MLL complex:EP300:KAT2B = complex of RUNX1,MeR206,MeR210-RUNX1:CBFB:PRMT1:GATA1:ZFPM1:Core MLL complex:EP300:KAT2B, Nucleosome with H3K4me3, Ghost homologue of MIR27A gene
  Nucleosome with H3K4me3 = complex of 2 Histone H2A, 2 Me3K5-HIST1H3A (hist2h3ca1), 2 Histone H2B, 2 si:ch1073-159d7.2
  Me3K5-HIST1H3A (hist2h3ca1): with N6,N6,N6-trimethyl-L-lysine at 5
PMID: 22777353

4. PRMT6 arginine methylates H3K4me2-Nucleosome at the ITGA2B gene promoter
Inputs: 4 SAM + RUNX1:CBFB:SIN3A,(SIN3B):PRMT6:HDAC1:ITGA2B gene:H3K4me2-Nucleosome
Outputs: RUNX1:CBFB:SIN3A,(SIN3B):PRMT6:HDAC1:ITGA2B gene:H3K4me2,H3R2me2a-Nucleosome + 4 SAH
Location: nucleoplasm
Catalysed by: RUNX1:CBFB:SIN3A,(SIN3B):PRMT6:HDAC1:ITGA2B gene:H3K4me2-Nucleosome, histone H3 methyltransferase activity (active unit: PRMT6)
Where:
  RUNX1:CBFB:SIN3A,(SIN3B):PRMT6:HDAC1:ITGA2B gene:H3K4me2-Nucleosome = complex of RUNX1:CBFB:SIN3A(SIN3B):PRMT6:HDAC1, Ghost homologue of ITGA2B gene, Nucleosome with H3K4me2
  RUNX1:CBFB:SIN3A(SIN3B):PRMT6:HDAC1 = complex of RUNX1:CBFB, SIN3, HDAC1, PRMT6
  SIN3 = any of sin3aa, SIN3B-1
  RUNX1:CBFB:SIN3A,(SIN3B):PRMT6:HDAC1:ITGA2B gene:H3K4me2,H3R2me2a-Nucleosome = complex of Nucleosome with H3K4me2 and H3R2me2a, RUNX1:CBFB:SIN3A(SIN3B):PRMT6:HDAC1, Ghost homologue of ITGA2B gene
  Nucleosome with H3K4me2 and H3R2me2a = complex of 2 Histone H2A, 2 Histone H2B, 2 si:ch1073-159d7.2, 2 Me2K5,Me2aR3-HIST1H3A (hist2h3ca1)
  Me2K5,Me2aR3-HIST1H3A (hist2h3ca1): with N6,N6-dimethyl-L-lysine at 5, asymmetric dimethyl-L-arginine at 3
PMID: 22777353

5. Core MLL complex methylates H3K4Me2-Nucleosome at the ITGA2B gene promoter
Inputs: 2 SAM + H3K4me2-Nucleosome:ITGA2B gene:RUNX1,MeR206,MeR210-RUNX1:CBFB:PRMT1:GATA1:ZFPM1:Core MLL complex:EP300:KAT2B
Outputs: H3K4me3-Nucleosome:ITGA2B gene:RUNX1,MeR206,MeR210-RUNX1:CBFB:PRMT1:GATA1:ZFPM1:Core MLL complex:EP300:KAT2B + 2 SAH
Location: nucleoplasm
Catalysed by: H3K4me2-Nucleosome:ITGA2B gene:RUNX1,MeR206,MeR210-RUNX1:CBFB:PRMT1:GATA1:ZFPM1:Core MLL complex:EP300:KAT2B, histone H3K4 methyltransferase activity
Where:
  H3K4me2-Nucleosome:ITGA2B gene:RUNX1,MeR206,MeR210-RUNX1:CBFB:PRMT1:GATA1:ZFPM1:Core MLL complex:EP300:KAT2B = complex of RUNX1,MeR206,MeR210-RUNX1:CBFB:PRMT1:GATA1:ZFPM1:Core MLL complex:EP300:KAT2B, Ghost homologue of ITGA2B gene, Nucleosome with H3K4me2
  H3K4me3-Nucleosome:ITGA2B gene:RUNX1,MeR206,MeR210-RUNX1:CBFB:PRMT1:GATA1:ZFPM1:Core MLL complex:EP300:KAT2B = complex of RUNX1,MeR206,MeR210-RUNX1:CBFB:PRMT1:GATA1:ZFPM1:Core MLL complex:EP300:KAT2B, Ghost homologue of ITGA2B gene, Nucleosome with H3K4me3
PMID: 22777353

6. PRMT6 arginine methylates H3K4me2-Nucleosome at the MIR27A gene promoter
Inputs: 4 SAM + RUNX1:CBFB:SIN3A,(SIN3B):PRMT6:HDAC1:MIR27A gene:H3K4me2-Nucleosome
Outputs: 4 SAH + RUNX1:CBFB:SIN3A,(SIN3B):PRMT6:HDAC1:MIR27A gene:H3K4me2,H3R2me2a-Nucleosome
Location: nucleoplasm
Catalysed by: RUNX1:CBFB:SIN3A,(SIN3B):PRMT6:HDAC1:MIR27A gene:H3K4me2-Nucleosome, histone H3 methyltransferase activity (active unit: PRMT6)
Where:
  RUNX1:CBFB:SIN3A,(SIN3B):PRMT6:HDAC1:MIR27A gene:H3K4me2-Nucleosome = complex of RUNX1:CBFB:SIN3A(SIN3B):PRMT6:HDAC1, Ghost homologue of MIR27A gene, Nucleosome with H3K4me2
  RUNX1:CBFB:SIN3A,(SIN3B):PRMT6:HDAC1:MIR27A gene:H3K4me2,H3R2me2a-Nucleosome = complex of Nucleosome with H3K4me2 and H3R2me2a, RUNX1:CBFB:SIN3A(SIN3B):PRMT6:HDAC1, Ghost homologue of MIR27A gene
PMID: 22777353

7. PRMT6 arginine methylates H3K4me2-Nucleosome at the THBS1 gene promoter
Inputs: 4 SAM + RUNX1:CBFB:SIN3A,(SIN3B):PRMT6:HDAC1:THBS1 gene:H3K4me2-Nucleosome
Outputs: RUNX1:CBFB:SIN3A,(SIN3B):PRMT6:HDAC1:THBS1B gene:H3K4me2,H3R2me2a-Nucleosome + 4 SAH
Location: nucleoplasm
Catalysed by: RUNX1:CBFB:SIN3A,(SIN3B):PRMT6:HDAC1:THBS1 gene:H3K4me2-Nucleosome, histone H3 methyltransferase activity (active unit: PRMT6)
Where:
  RUNX1:CBFB:SIN3A,(SIN3B):PRMT6:HDAC1:THBS1 gene:H3K4me2-Nucleosome = complex of Ghost homologue of THBS1 gene, RUNX1:CBFB:SIN3A(SIN3B):PRMT6:HDAC1, Nucleosome with H3K4me2
  RUNX1:CBFB:SIN3A,(SIN3B):PRMT6:HDAC1:THBS1B gene:H3K4me2,H3R2me2a-Nucleosome = complex of Ghost homologue of THBS1 gene, Nucleosome with H3K4me2 and H3R2me2a, RUNX1:CBFB:SIN3A(SIN3B):PRMT6:HDAC1
PMID: 19509293

8. RUNX1 binds SIN3A,(SIN3B) co-repressor
Inputs: RUNX1:CBFB + SIN3 + HDAC1 + PRMT6
Outputs: RUNX1:CBFB:SIN3A(SIN3B):PRMT6:HDAC1
Location: nucleoplasm
Inhibitors (-): PRMT1
PMID: 22777353, 10617663, 18316480
Follows, from another pathway: CBFB binds RUNX1 (in Regulation of RUNX1 Expression and Activity)

9. PRMT6 arginine methylates H3K4me2-Nucleosome at the GP1BA gene promoter
Inputs: RUNX1:CBFB:SIN3A,(SIN3B):PRMT6:HDAC1:GP1BA gene:H3K4me2-Nucleosome + 4 SAM
Outputs: 4 SAH + RUNX1:CBFB:SIN3A,(SIN3B):PRMT6:HDAC1:GP1BA gene:H3K4me2,H3R2me2a-Nucleosome
Location: nucleoplasm
Catalysed by: RUNX1:CBFB:SIN3A,(SIN3B):PRMT6:HDAC1:GP1BA gene:H3K4me2-Nucleosome, histone H3 methyltransferase activity (active unit: PRMT6)
Where:
  RUNX1:CBFB:SIN3A,(SIN3B):PRMT6:HDAC1:GP1BA gene:H3K4me2-Nucleosome = complex of Ghost homologue of GP1BA gene, RUNX1:CBFB:SIN3A(SIN3B):PRMT6:HDAC1, Nucleosome with H3K4me2
  RUNX1:CBFB:SIN3A,(SIN3B):PRMT6:HDAC1:GP1BA gene:H3K4me2,H3R2me2a-Nucleosome = complex of Ghost homologue of GP1BA gene, Nucleosome with H3K4me2 and H3R2me2a, RUNX1:CBFB:SIN3A(SIN3B):PRMT6:HDAC1
PMID: 22777353

10. Core MLL complex methylates H3K4Me2-Nucleosome at the THBS1 gene promoter
Inputs: 2 SAM + H3K4me2-Nucleosome:THBS1 gene:RUNX1,MeR206,MeR210-RUNX1:CBFB:PRMT1:GATA1:ZFPM1:Core MLL complex:EP300:KAT2B
Outputs: H3K4me3-Nucleosome:THBS1 gene:RUNX1,MeR206,MeR210-RUNX1:CBFB:PRMT1:GATA1:ZFPM1:Core MLL complex:EP300:KAT2B + 2 SAH
Location: nucleoplasm
Catalysed by: H3K4me2-Nucleosome:THBS1 gene:RUNX1,MeR206,MeR210-RUNX1:CBFB:PRMT1:GATA1:ZFPM1:Core MLL complex:EP300:KAT2B, histone H3K4 methyltransferase activity
Where:
  H3K4me2-Nucleosome:THBS1 gene:RUNX1,MeR206,MeR210-RUNX1:CBFB:PRMT1:GATA1:ZFPM1:Core MLL complex:EP300:KAT2B = complex of Ghost homologue of THBS1 gene, RUNX1,MeR206,MeR210-RUNX1:CBFB:PRMT1:GATA1:ZFPM1:Core MLL complex:EP300:KAT2B, Nucleosome with H3K4me2
  H3K4me3-Nucleosome:THBS1 gene:RUNX1,MeR206,MeR210-RUNX1:CBFB:PRMT1:GATA1:ZFPM1:Core MLL complex:EP300:KAT2B = complex of Ghost homologue of THBS1 gene, RUNX1,MeR206,MeR210-RUNX1:CBFB:PRMT1:GATA1:ZFPM1:Core MLL complex:EP300:KAT2B, Nucleosome with H3K4me3
PMID: 22777353, 19509293

11. Core MLL complex methylates H3K4Me2-Nucleosome at the GP1BA gene promoter
Inputs: 2 SAM + H3K4me2-Nucleosome:GP1BA gene:RUNX1,MeR206,MeR210-RUNX1:CBFB:PRMT1:GATA1:ZFPM1:Core MLL complex:EP300:KAT2B
Outputs: H3K4me3-Nucleosome:GP1BA gene:RUNX1,MeR206,MeR210-RUNX1:CBFB:PRMT1:GATA1:ZFPM1:Core MLL complex:EP300:KAT2B + 2 SAH
Location: nucleoplasm
Catalysed by: H3K4me2-Nucleosome:GP1BA gene:RUNX1,MeR206,MeR210-RUNX1:CBFB:PRMT1:GATA1:ZFPM1:Core MLL complex:EP300:KAT2B, histone H3K4 methyltransferase activity
Where:
  H3K4me2-Nucleosome:GP1BA gene:RUNX1,MeR206,MeR210-RUNX1:CBFB:PRMT1:GATA1:ZFPM1:Core MLL complex:EP300:KAT2B = complex of Ghost homologue of GP1BA gene, RUNX1,MeR206,MeR210-RUNX1:CBFB:PRMT1:GATA1:ZFPM1:Core MLL complex:EP300:KAT2B, Nucleosome with H3K4me2
  H3K4me3-Nucleosome:GP1BA gene:RUNX1,MeR206,MeR210-RUNX1:CBFB:PRMT1:GATA1:ZFPM1:Core MLL complex:EP300:KAT2B = complex of Ghost homologue of GP1BA gene, RUNX1,MeR206,MeR210-RUNX1:CBFB:PRMT1:GATA1:ZFPM1:Core MLL complex:EP300:KAT2B, Nucleosome with H3K4me3
PMID: 22777353

Participating genes (32): E7FE07, R4GE15, cbfb, gata1a, h2af1al, h2ax, h2ax1, h2az2a, h2az2b, hdac1, hist1h2a10, hist1h2a3, hist1h2a4, hist1h2a6, hist2h2l, hist2h3ca1, kat2b, prmt1, prmt6, runx1, si:ch1073-153i20.5, si:ch1073-159d7.11, si:ch1073-159d7.2, si:ch211-113a14.25, si:dkey-23a13.22, si:dkey-261m9.19, si:dkey-261m9.6, sin3aa, sin3b, zgc:173585, zgc:173587, zgc:194989